A KEGG organism pathway
Organism: Streptomyces aureoverticillatus (Prokaryotes > Bacteria > Actinomycetota > Streptomyces)
Derived from the reference map by orthology, which does not show that the pathway is active here.

[Genes]
- G3H79_30820: NADP-dependent isocitrate dehydrogenase [K00031; EC 1.1.1.42]
- G3H79_00250: hypothetical protein [K00232; EC 1.3.3.6]
- G3H79_40290: acyl-CoA oxidase [K00232; EC 1.3.3.6]
- G3H79_04720: FAD-binding oxidoreductase [K00273; EC 1.4.3.3]
- G3H79_09525: FAD-binding oxidoreductase [K00803; EC 2.5.1.26]
- G3H79_33630: aminotransferase class V-fold PLP-dependent enzyme [K00830; EC 2.6.1.44, 2.6.1.45, 2.6.1.51]
- G3H79_24140: hydroxymethylglutaryl-CoA lyase [K01640; EC 4.1.3.4]
- G3H79_04785: CoA transferase [K01796; EC 5.1.99.4]
- G3H79_02400: acyl--CoA ligase [K01897; EC 6.2.1.3]
- G3H79_03740: acyl--CoA ligase [K01897; EC 6.2.1.3]
- G3H79_05450: AMP-binding protein [K01897; EC 6.2.1.3]
- G3H79_15280: long-chain fatty acid--CoA ligase [K01897; EC 6.2.1.3]
- G3H79_16435: AMP-binding protein [K01897; EC 6.2.1.3]
- G3H79_24475: long-chain fatty acid--CoA ligase [K01897; EC 6.2.1.3]
- G3H79_25175: long-chain fatty acid--CoA ligase [K01897; EC 6.2.1.3]
- G3H79_27405: AMP-binding protein [K01897; EC 6.2.1.3]
- G3H79_30170: long-chain fatty acid--CoA ligase [K01897; EC 6.2.1.3]
- G3H79_34510: acyl-CoA synthetase [K01897; EC 6.2.1.3]
- nudC (G3H79_11940): NAD(+) diphosphatase [K03426; EC 3.6.1.22]
- G3H79_06635: catalase [K03781; EC 1.11.1.6]
- G3H79_11815: catalase [K03781; EC 1.11.1.6]
- G3H79_12580: catalase [K03781; EC 1.11.1.6]
- G3H79_24770: superoxide dismutase [K04564; EC 1.15.1.1]
- G3H79_26175: superoxide dismutase family protein [K04565; EC 1.15.1.1]

The pathway described above: Peroxisome - Streptomyces aureoverticillatus
KEGG pathway saov04146
Class: Cellular Processes > Transport and catabolism
